L-serine biosynthesis in Mesorhizobium waimense

Class: Amino-acid biosynthesis. Proteins placed by automatic annotation (unreviewed entries).

Sub-pathway: L-serine from 3-phospho-D-glycerate
Step 1 of 3: phosphoglycerate dehydrogenase (EC 1.1.1.95). Genes: D3227_07870 (A0A3A5KWJ1)
  (2R)-3-phosphoglycerate + NAD(+) = 3-phosphooxypyruvate + NADH + H(+) [RHEA:12641]
Step 2 of 3: phosphoserine transaminase (EC 2.6.1.52). Genes: D3227_07875 (A0A3A5L6L1)
  O-phospho-L-serine + 2-oxoglutarate = 3-phosphooxypyruvate + L-glutamate [RHEA:14329]
Step 3 of 3: phosphoserine phosphatase (EC 3.1.3.3). Genes: serB (D3227_03835, A0A3A5L114)
  O-phospho-D-serine + H2O = D-serine + phosphate [RHEA:24873]
  O-phospho-L-serine + H2O = L-serine + phosphate [RHEA:21208]
